Pathway: Lipopolysaccharide biosynthesis - Vulcanimicrobium alpinum
KEGG pathway vab00540
Organism: Vulcanimicrobium alpinum (Prokaryotes > Bacteria > Vulcanimicrobiota > Vulcanimicrobium)
Derived from the reference map by orthology, which does not show that the pathway is active here.
Class: Metabolism > Glycan biosynthesis and metabolism

Reactions:
  UDP-N-acetyl-alpha-D-glucosamine => UDP-3-O-(3-hydroxytetradecanoyl)-N-acetylglucosamine. (3R)-3-Hydroxytetradecanoyl-[acyl-carrier protein] + UDP-N-acetyl-alpha-D-glucosamine <=> Acyl-carrier protein + UDP-3-O-(3-hydroxytetradecanoyl)-N-acetylglucosamine (R04567, EC 2.3.1.129). Catalysed by UDP-N-acetylglucosamine acyltransferase: lpxA (WPS_00130).
  UDP-3-O-(3-hydroxytetradecanoyl)-N-acetylglucosamine => UDP-3-O-(3-hydroxytetradecanoyl)-D-glucosamine. UDP-3-O-(3-hydroxytetradecanoyl)-N-acetylglucosamine + H2O <=> UDP-3-O-(3-hydroxytetradecanoyl)-D-glucosamine + Acetate (R04587, EC 3.5.1.108). Catalysed by UDP-3-O-[3-hydroxymyristoyl] N-acetylglucosamine deacetylase: lpxC (WPS_00110).
  UDP-3-O-(3-hydroxytetradecanoyl)-D-glucosamine => UDP-2,3-bis(3-hydroxytetradecanoyl)glucosamine. UDP-3-O-(3-hydroxytetradecanoyl)-D-glucosamine + (3R)-3-Hydroxytetradecanoyl-[acyl-carrier protein] <=> UDP-2,3-bis(3-hydroxytetradecanoyl)glucosamine + Acyl-carrier protein (R04550, EC 2.3.1.191). Catalysed by UDP-3-O-[3-hydroxymyristoyl] glucosamine N-acyltransferase: lpxD (WPS_00100).
  UDP-2,3-bis(3-hydroxytetradecanoyl)glucosamine + Lipid X => Lipid A disaccharide. UDP-2,3-bis(3-hydroxytetradecanoyl)glucosamine + Lipid X <=> UDP + Lipid A disaccharide (R04606, EC 2.4.1.182). Catalysed by lipid-A-disaccharide synthase: lpxB (WPS_00140).
  Sedoheptulose 7-phosphate <=> D-glycero-beta-D-manno-Heptose 7-phosphate (R05645, EC 5.3.1.28). Catalysed by D-sedoheptulose 7-phosphate isomerase: WPS_17840, gmhA (WPS_34760).
  D-glycero-beta-D-manno-Heptose 7-phosphate => D-glycero-beta-D-manno-Heptose 1,7-bisphosphate. ATP + D-glycero-beta-D-manno-Heptose 7-phosphate <=> ADP + D-glycero-beta-D-manno-Heptose 1,7-bisphosphate (R05646, EC 2.7.1.167). Catalysed by D-glycero-beta-D-manno-heptose-7-phosphate kinase: WPS_34750.
  D-glycero-beta-D-manno-Heptose 1-phosphate => ADP-D-glycero-beta-D-manno-heptose. ATP + D-glycero-beta-D-manno-Heptose 1-phosphate <=> Diphosphate + ADP-D-glycero-beta-D-manno-heptose (R05644, EC 2.7.7.70). Catalysed by D-glycero-beta-D-manno-heptose 1-phosphate adenylyltransferase: WPS_34740.
  ADP-D-glycero-beta-D-manno-heptose <=> ADP-L-glycero-beta-D-manno-heptose (R05176, EC 5.1.3.20). Catalysed by ADP-L-glycero-D-manno-heptose 6-epimerase: rfaD (WPS_29610).
  Sedoheptulose 7-phosphate <=> D-glycero-alpha-D-manno-Heptose 7-phosphate (R09769, EC 5.3.1.28). Catalysed by D-sedoheptulose 7-phosphate isomerase: WPS_17840, gmhA.

Other genes on the map:
  WPS_34700: hypothetical protein [K02843; EC 2.4.99.24]
  WPS_34710: hypothetical protein [K02849; EC 2.4.99.25]
